# ATP-dependent chromatin remodeling - Pseudopodoces humilis (Tibetan ground-tit)
KEGG pathway phi03082
Organism: Pseudopodoces humilis (Tibetan ground-tit) (Eukaryotes > Animals > Birds > Passeriformes)
Projected from a reference pathway through KEGG orthologs, so not all of it need apply to this organism.
Class: Genetic Information Processing > Chromosome

[Genes]
- POLE3 (102110275): DNA polymerase epsilon subunit 3 [K02326; EC 2.7.7.7]
- RUVBL1 (102110695): ruvB-like 1 [K04499; EC 5.6.2.4]
- UCHL5 (102109091): ubiquitin carboxyl-terminal hydrolase isozyme L5 [K05610; EC 3.4.19.12]
- ACTB (102106742): actin, cytoplasmic 1 [K05692]
- 102110255: actin, cytoplasmic type 5 [K05692]
- ACTG1 (102111224): actin, cytoplasmic 2 [K05692]
- HDAC1 (102102768): histone deacetylase 1 [K06067; EC 3.5.1.98]
- HDAC2 (102104750): histone deacetylase 2 [K06067; EC 3.5.1.98]
- TRRAP (102114483): transformation/transcription domain-associated protein isoform X1 [K08874]
- YY1 (102114222): transcriptional repressor protein YY1 [K09201]
- RBBP4 (102101050): histone-binding protein RBBP4 isoform X1 [K10752]
- 102099276: histone H2A-IV [K11251]
- 102099639: histone H2A-IV [K11251]
- MACROH2A2 (102099839): core histone macro-H2A.2 [K11251]
- 102100496: histone H2A type 2-C [K11251]
- MACROH2A1 (102102500): core histone macro-H2A.1 isoform X1 [K11251]
- H2AZ1 (102105904): histone H2A.Z isoform X1 [K11251]
- 102106586: histone H2A.V [K11251]
- 102107940: histone H2A [K11251]
- 102108732: histone H2A-beta, sperm-like [K11251]
- 102109043: histone H2A-IV [K11251]
- 102110382: histone H2A.J [K11251]
- 102112239: histone H2A type 2-B [K11251]
- 102113881: histone H2A-IV [K11251]
- 102114438: histone H2A-IV [K11251]
- KAT5 (102103280): histone acetyltransferase KAT5 [K11304; EC 2.3.1.48]
- ING3 (102113482): inhibitor of growth protein 3 isoform X1 [K11319]
- EP400 (102112489): E1A-binding protein p400 isoform X1 [K11320; EC 5.6.2.-]
- BRD8 (102111525): bromodomain-containing protein 8 isoform X4 [K11321]
- 106628223: bromodomain-containing protein 8-like [K11321]
- EPC2 (102112605): enhancer of polycomb homolog 2 isoform X2 [K11322]
- EPC1 (102112661): enhancer of polycomb homolog 1 isoform X2 [K11322]
- DMAP1 (102106980): DNA methyltransferase 1-associated protein 1 [K11324]
- RUVBL2 (102106958): ruvB-like 2 isoform X2 [K11338; EC 5.6.2.3]
- MORF4L1 (102113919): mortality factor 4-like protein 1 [K11339]
- ACTL6A (102114121): actin-like protein 6A [K11340]
- YEATS4 (102100958): YEATS domain-containing protein 4 [K11341]
- MRGBP (102099155): MRG/MORF4L-binding protein [K11343]
- MEAF6 (102111902): chromatin modification-related protein MEAF6 isoform X1 [K11344]
- MBD3 (102110290): methyl-CpG-binding domain protein 3 isoform X1 [K11591]
- CHD3 (102100034): chromodomain-helicase-DNA-binding protein 3 [K11642; EC 5.6.2.-]
- CHD4 (102114180): chromodomain-helicase-DNA-binding protein 4 isoform X1 [K11643; EC 5.6.2.-]
- SMARCA4 (102111971): transcription activator BRG1 [K11647; EC 5.6.2.-]
- SMARCA2 (102113180): probable global transcription activator SNF2L2 isoform X1 [K11647; EC 5.6.2.-]
- SMARCB1 (102105246): SWI/SNF-related matrix-associated actin-dependent regulator of chromatin subfamily B member 1 [K11648]
- SMARCC2 (102101436): SWI/SNF complex subunit SMARCC2 [K11649]
- SMARCC1 (102103459): SWI/SNF complex subunit SMARCC1 [K11649]
- SMARCD2 (102099729): SWI/SNF-related matrix-associated actin-dependent regulator of chromatin subfamily D member 2 isoform X1 [K11650]
- SMARCD1 (102106585): SWI/SNF-related matrix-associated actin-dependent regulator of chromatin subfamily D member 1 [K11650]
- SMARCD3 (102110543): SWI/SNF-related matrix-associated actin-dependent regulator of chromatin subfamily D member 3 isoform X7 [K11650]
- SMARCE1 (102111959): SWI/SNF-related matrix-associated actin-dependent regulator of chromatin subfamily E member 1 [K11651]
- ACTL6B (102113601): actin-like protein 6B [K11652]
- ARID1B (102103477): AT-rich interactive domain-containing protein 1B [K11653]
- ARID1A (102105084): AT-rich interactive domain-containing protein 1A [K11653]
- SMARCA5 (102102085): SWI/SNF-related matrix-associated actin-dependent regulator of chromatin subfamily A member 5 [K11654; EC 5.6.2.-]
- BAZ1A (102111068): bromodomain adjacent to zinc finger domain protein 1A [K11655]
- CHRAC1 (102105222): chromatin accessibility complex protein 1 [K11656]
- RSF1 (102108469): remodeling and spacing factor 1 [K11657]
- BAZ1B (102103071): tyrosine-protein kinase BAZ1B [K11658]
- RBBP7 (102113164): LOW QUALITY PROTEIN: histone-binding protein RBBP7 [K11659]
- MTA2 (102100099): metastasis-associated protein MTA2 [K11660]
- MTA3 (102108268): metastasis-associated protein MTA3 [K11660]
- MTA1 (102108951): metastasis-associated protein MTA1 isoform X2 [K11660]
- SRCAP (102101201): helicase SRCAP [K11661; EC 5.6.2.-]
- ACTR6 (102103359): actin-related protein 6 [K11662]
- ZNHIT1 (102113844): zinc finger HIT domain-containing protein 1 [K11663]
- VPS72 (102110116): vacuolar protein sorting-associated protein 72 homolog [K11664]
- INO80 (102103608): DNA helicase INO80 [K11665; EC 5.6.2.-]
- INO80B (102101818): INO80 complex subunit B [K11666]
- INO80C (102103209): INO80 complex subunit C [K11667]
- INO80D (102099614): INO80 complex subunit D [K11668]
- INO80E (102108731): INO80 complex subunit E [K11669]
- TFPT (102107647): TCF3 fusion partner [K11670]
- NFRKB (102099644): nuclear factor related to kappa-B-binding protein isoform X1 [K11671]
- ACTR5 (102102821): actin-related protein 5 [K11672]
- ACTR8 (102102934): actin-related protein 8 isoform X2 [K11673]
- MCRS1 (102113536): microspherule protein 1 [K11674]
- BRD7 (102109187): bromodomain-containing protein 7 [K11723]
- SMARCA1 (102105575): probable global transcription activator SNF2L1 isoform X1 [K11727; EC 5.6.2.-]
- BPTF (102102025): nucleosome-remodeling factor subunit BPTF isoform X1 [K11728]
- PBRM1 (102110258): protein polybromo-1 isoform X1 [K11757]
- ARID2 (102107708): AT-rich interactive domain-containing protein 2 [K11765]
- DPF2 (102102972): zinc finger protein ubi-d4 isoform X1 [K13196]
- BAZ2A (102113220): bromodomain adjacent to zinc finger domain protein 2A [K15224]
- SS18L1 (102101280): calcium-responsive transactivator [K15623]
- SS18 (102113723): protein SSXT isoform X1 [K15623]
- BRD9 (102111210): bromodomain-containing protein 9 isoform X1 [K22184]
- PHF10 (102108620): PHD finger protein 10 isoform X4 [K22197]
- DPF3 (102111258): zinc finger protein DPF3 isoform X1 [K22198]
- DPF1 (102111306): zinc finger protein neuro-d4 isoform X1 [K22198]
- GATAD2A (102106273): transcriptional repressor p66-alpha isoform X2 [K23194]
- GATAD2B (102108299): transcriptional repressor p66-beta [K23194]
- PHF6 (102106121): PHD finger protein 6 [K23310]
- BCL7A (102099398): B-cell CLL/lymphoma 7 protein family member A [K25605]
- BCL7B (102103436): B-cell CLL/lymphoma 7 protein family member B isoform X2 [K25605]
- BICRA (102105708): glioma tumor suppressor candidate region gene 1 protein [K25612]
- BICRAL (102107482): GLTSCR1-like protein isoform X1 [K25613]
- CECR2 (102106646): cat eye syndrome critical region protein 2 [K25830]
- BAZ2B (102109887): bromodomain adjacent to zinc finger domain protein 2B isoform X1 [K26167]
- CDK2AP1 (102109537): cyclin-dependent kinase 2-associated protein 1 [K26454]
- CDK2AP2 (102101354): cyclin-dependent kinase 2-associated protein 2 [K26455]
